Reactions with no subsystem in Cupriavidus pinatubonensis (strain JMP134 / LMG 1197) (part 6 of 8)
Subsystem of Path2Models BMID000000141901, a genome-scale metabolic model of Cupriavidus pinatubonensis (strain JMP134 / LMG 1197). It holds 972 reactions and 1063 genes.

574. MNXR61637_i, EC 3.1.11.6
   H2O + single-stranded DNA <=> a single-stranded oligodeoxyribonucleotide + a nucleoside monophosphate  (intracellular)
   Genes: MetaCyc_GIW3_600_MONOMER or MetaCyc_GIW3_886_MONOMER

575. MNXR61938_i, EC 6.5.1.2
   DNA + NAD(+) + (deoxynucleotides)(m) <=> AMP + beta-nicotinamide D-ribonucleotide + (deoxynucleotides)(m)  (intracellular)
   Genes: MetaCyc_GIW3_1906_MONOMER

576. MNXR61937_i, EC 6.5.1.1
   diphosphate(3-) + AMP + deoxyribonucleotide <=> deoxyribonucleotide + ATP + (deoxynucleotides)(m)  (intracellular)
   Genes: MetaCyc_GIW3_3969_MONOMER or MetaCyc_GIW3_4500_MONOMER or MetaCyc_GIW3_5156_MONOMER

577. MNXR24306_i, EC 3.1.26.12
   a polycistronic tRNA precursor <=> a polycistronic tRNA precursor + a tRNA precursor with a 5' extension and a long 3' trailer  (intracellular)
   Genes: MetaCyc_GIW3_2313_MONOMER

578. MNXR20176_i, EC 6.3.4.15
   a biotinylated [BCCP monomer] + diphosphate(3-) + AMP <=> a [biotin-carboxyl-carrier protein monomer] + ATP + biotin  (intracellular)
   Genes: MetaCyc_GIW3_102_MONOMER

579. MNXR62670_i, EC 6.2.1.3
   2 H(+) + 3-oxocholest-4-en-26-oate + CoA + ATP <=> diphosphate(3-) + AMP + 3-oxocholest-4-en-26-oyl-CoA  (intracellular)
   Genes: MetaCyc_GIW3_6566_MONOMER or MetaCyc_GIW3_4142_MONOMER

580. MNXR22341_i, EC 6.2.1.3
   diphosphate(3-) + AMP + 3-[(3aS,4S,7aS)-7a-methyl-1,5-dioxo-octahydro-1H-inden-4-yl]propanoyl-CoA <=> CoA + ATP + 9,17-dioxo-1,2,3,4,10,19-hexanorandrostan-5-oate  (intracellular)
   Genes: MetaCyc_GIW3_6566_MONOMER or MetaCyc_GIW3_4142_MONOMER

581. RXN66-484
   pristanate + CoA + ATP <=> pristanoyl-CoA + diphosphate(3-) + AMP  (intracellular)
   Genes: MetaCyc_GIW3_6566_MONOMER or MetaCyc_GIW3_4142_MONOMER

582. RXN66-480
   phytenate: C20H37O2 + ATP + CoA <=> phytenoyl-CoA: C41H68N7O17P3S + AMP + diphosphate(3-)  (intracellular)
   Genes: MetaCyc_GIW3_6566_MONOMER or MetaCyc_GIW3_4142_MONOMER

583. MNXR64149_i, EC 6.2.1.-
   diphosphate(3-) + AMP + a straight chain 2,3,4-saturated fatty acyl CoA <=> CoA + ATP + a straight chain 2,3,4-saturated fatty acid  (intracellular)
   Genes: MetaCyc_GIW3_6566_MONOMER or MetaCyc_GIW3_4142_MONOMER

584. MNXR64148_i, EC 1.2.1.-
   H2O + fatty aldehyde + NAD(+) <=> 2 H(+) + NADH(2-) + a straight chain 2,3,4-saturated fatty acid  (intracellular)

585. MNXR24159_i, EC 1.-.-.-
   NADH(2-) + Ox-Hybrid-Cluster-Proteins <=> Red-Hybrid-Cluster-Proteins + NAD(+)  (intracellular)
   Genes: MetaCyc_GIW3_1919_MONOMER

586. MNXR6913_i, EC 1.1.1.56
   H(+) + NADH(2-) + D-ribulose <=> D-ribitol + NAD(+)  (intracellular)
   Genes: MetaCyc_GIW3_1555_MONOMER

587. MNXR62331_i, EC 1.2.1.27
   H(+) + NADH(2-) + bicarbonate + propanoyl-CoA <=> CoA + H2O + NAD(+) + (S)-methylmalonate semialdehyde  (intracellular)

588. RXN-14056
   (R)-methylmalonate-semialdehyde <=> (S)-methylmalonate semialdehyde  (intracellular)

589. RXN66-479
   phytenal: C20H38O + NAD(+) + H2O <=> phytenate: C20H37O2 + NADH(2-) + 2 H(+)  (intracellular)
   Genes: MetaCyc_GIW3_3752_MONOMER or MetaCyc_GIW3_1476_MONOMER or MetaCyc_GIW3_2660_MONOMER or MetaCyc_GIW3_6021_MONOMER

590. MNXR9877_i, EC 3.6.1.18, 3.6.1.22, 3.6.1.9
   2 H(+) + AMP + NMNH <=> NADH(2-) + H2O  (intracellular)
   Genes: MetaCyc_GIW3_3794_MONOMER or MetaCyc_GIW3_5962_MONOMER

591. MNXR24001_i, EC 1.2.1.3
   H2O + NAD(+) + 3-dimethylsulfoniopropionaldehyde <=> 2 H(+) + NADH(2-) + S,S-dimethyl-beta-propiothetin  (intracellular)
   Genes: MetaCyc_GIW3_3752_MONOMER or MetaCyc_GIW3_1476_MONOMER or MetaCyc_GIW3_2660_MONOMER or MetaCyc_GIW3_6021_MONOMER

592. MNXR22555_i, EC 1.2.1.3
   H2O + D-glyceraldehyde 3-phosphate + NAD(+) <=> 2 H(+) + NADH(2-) + 3-phospho-D-glycerate  (intracellular)
   Genes: MetaCyc_GIW3_3752_MONOMER or MetaCyc_GIW3_1476_MONOMER or MetaCyc_GIW3_2660_MONOMER or MetaCyc_GIW3_6021_MONOMER

593. MNXR62414_i, EC 1.2.1.3
   2 H(+) + NADH(2-) + (2-trans-6-trans)-farnesoate <=> (2E,6E)-farnesal + H2O + NAD(+)  (intracellular)
   Genes: MetaCyc_GIW3_3752_MONOMER or MetaCyc_GIW3_1476_MONOMER or MetaCyc_GIW3_2660_MONOMER or MetaCyc_GIW3_6021_MONOMER

594. MNXR20704_i, EC 1.2.1.3
   H2O + octanal + NAD(+) <=> 2 H(+) + NADH(2-) + octanoate  (intracellular)
   Genes: MetaCyc_GIW3_6517_MONOMER or MetaCyc_GIW3_3787_MONOMER or MetaCyc_GIW3_3795_MONOMER or MetaCyc_GIW3_3837_MONOMER or MetaCyc_GIW3_3932_MONOMER or MetaCyc_GIW3_4235_MONOMER or MetaCyc_GIW3_4712_MONOMER or MetaCyc_GIW3_4826_MONOMER or MetaCyc_GIW3_4945_MONOMER or MetaCyc_GIW3_5356_MONOMER or MetaCyc_GIW3_5575_MONOMER or MetaCyc_GIW3_5963_MONOMER or MetaCyc_GIW3_873_MONOMER or MetaCyc_GIW3_1495_MONOMER or MetaCyc_GIW3_1846_MONOMER or MetaCyc_GIW3_1923_MONOMER or MetaCyc_GIW3_3103_MONOMER or MetaCyc_GIW3_3752_MONOMER or MetaCyc_GIW3_1476_MONOMER or MetaCyc_GIW3_2660_MONOMER or MetaCyc_GIW3_6021_MONOMER

595. MNXR26379_i, EC 1.17.1.4
   2 H(+) + NADH(2-) + urate <=> 9H-xanthine + H2O + NAD(+)  (intracellular)
   Genes: MetaCyc_GIW3_3663_MONOMER or MetaCyc_GIW3_3864_MONOMER or MetaCyc_GIW3_4583_MONOMER or MetaCyc_GIW3_426_MONOMER or MetaCyc_GIW3_3129_MONOMER or MetaCyc_GIW3_5976_MONOMER

596. MNXR61625_i
   CoA + 2-oxoglutarate + NAD(+) <=> NADH(2-) + CO(2) + succinyl-CoA  (intracellular)
   Genes: MetaCyc_GIW3_2069_MONOMER

597. MNXR64187_i, EC 6.2.1.5
   ADP + phosphate + succinyl-CoA <=> CoA + succinate(2-) + ATP  (intracellular)
   Genes: MetaCyc_GIW3_534_MONOMER or MetaCyc_GIW3_535_MONOMER

598. MNXR62144_i, EC 2.8.3.6
   succinate(2-) + 4-methyl-3-oxoadipyl-CoA <=> 4-methyl-3-oxoadipate + succinyl-CoA  (intracellular)
   Genes: MetaCyc_GIW3_5670_MONOMER or MetaCyc_GIW3_1523_MONOMER

599. MNXR62033_i, EC 5.4.99.2
   (R)-methylmalonyl-CoA <=> succinyl-CoA  (intracellular)
   Genes: MetaCyc_GIW3_254_MONOMER

600. MNXR63213_i, EC 2.3.1.174
   CoA + 3-oxoadipyl-CoA(5-) <=> acetyl-CoA(4-) + succinyl-CoA  (intracellular)
   Genes: MetaCyc_GIW3_5672_MONOMER

601. MNXR61631_i, EC 2.8.3.6
   3-oxoadipate + succinyl-CoA <=> 3-oxoadipyl-CoA(5-) + succinate(2-)  (intracellular)
   Genes: MetaCyc_GIW3_5670_MONOMER or MetaCyc_GIW3_1523_MONOMER

602. MNXR62056_i, EC 2.8.3.2
   succinate(2-) + oxalyl-CoA(5-) <=> oxalate(2-) + succinyl-CoA  (intracellular)

603. MNXR61980_i, EC 2.3.1.46
   CoA + O-succinyl-L-homoserinate(1-) <=> L-homoserine zwitterion + succinyl-CoA  (intracellular)

604. MNXR64196_i, EC 2.3.1.117
   H2O + (S)-2,3,4,5-tetrahydrodipicolinate(2-) + succinyl-CoA <=> CoA + L-2-succinylamino-6-oxoheptanedioate(3-)  (intracellular)
   Genes: MetaCyc_GIW3_1912_MONOMER

605. MNXR61879_i, EC 2.3.1.109
   H(+) + CoA + N(2)-(3-carboxylatopropionyl)-L-arginine(1-) <=> L-argininium(1+) + succinyl-CoA  (intracellular)

606. MNXR61630_i, EC 2.8.3.5
   3-oxo monocarboxylic acid + succinyl-CoA <=> 3-oxo-fatty acyl-CoA(4-) + succinate(2-)  (intracellular)
   Genes: MetaCyc_GIW3_4559_MONOMER or MetaCyc_GIW3_1278_MONOMER

607. MNXR61995_i, EC 2.3.1.16
   CoA + 3-oxo-fatty acyl-CoA(4-) <=> acetyl-CoA(4-) + a 2,3,4-saturated fatty acyl CoA  (intracellular)
   Genes: MetaCyc_GIW3_1367_MONOMER or MetaCyc_GIW3_1589_MONOMER or MetaCyc_GIW3_1686_MONOMER

608. MNXR63875_i, EC 6.4.1.2
   a biotinylated [BCCP dimer] + malonyl-CoA <=> a carboxylated-biotinylated [BCCP dimer] + acetyl-CoA(4-)  (intracellular)
   Genes: MetaCyc_GIW3_1132_MONOMER or MetaCyc_GIW3_2342_MONOMER or MetaCyc_GIW3_2912_MONOMER or MetaCyc_GIW3_2913_MONOMER

609. MNXR55229_i
   3 H(+) + acetyl-CoA(4-) + 3-hydroxyadipyl-CoA <=> CoA + 2-[(1R,6S)-1,6-dihydroxycyclohexa-2,4-dien-1-yl]acetyl-coA + 2 H2O  (intracellular)
   Genes: MetaCyc_GIW3_6562_MONOMER or MetaCyc_GIW3_5972_MONOMER or MetaCyc_GIW3_6034_MONOMER or MetaCyc_GIW3_6123_MONOMER or MetaCyc_GIW3_6371_MONOMER or MetaCyc_GIW3_651_MONOMER or MetaCyc_GIW3_1926_MONOMER or MetaCyc_GIW3_3141_MONOMER

610. MNXR63113_i, EC 2.3.1.16
   CoA + 3-oxodecanoyl-CoA <=> acetyl-CoA(4-) + octanoyl-CoA(4-)  (intracellular)

611. MNXR21332_i, EC 2.3.1.16
   CoA + 4-hydroxybenzoyl-acetyl-CoA <=> acetyl-CoA(4-) + 4-hydroxybenzoyl-CoA(4-)  (intracellular)
   Genes: MetaCyc_GIW3_1367_MONOMER or MetaCyc_GIW3_1589_MONOMER or MetaCyc_GIW3_1686_MONOMER or MetaCyc_GIW3_6567_MONOMER or MetaCyc_GIW3_6381_MONOMER or MetaCyc_GIW3_6481_MONOMER or MetaCyc_GIW3_3581_MONOMER or MetaCyc_GIW3_3960_MONOMER or MetaCyc_GIW3_4642_MONOMER or MetaCyc_GIW3_1853_MONOMER

612. MNXR62627_i, EC 2.3.1.16
   CoA + 3-oxohexanoyl-CoA <=> acetyl-CoA(4-) + butanoyl-CoA  (intracellular)

613. MNXR22325_i, EC 2.3.1.16
   CoA + 3,22-dioxochol-4-en-24-oyl-CoA <=> acetyl-CoA(4-) + 3-oxo-23,24-bisnorchol-4-en-22-oyl-CoA  (intracellular)
   Genes: MetaCyc_GIW3_1367_MONOMER or MetaCyc_GIW3_1589_MONOMER or MetaCyc_GIW3_1686_MONOMER

614. TDPFUCACTRANS-RXN.c (MNXR38079_i), EC 2.3.1.-, 2.3.1.210
   H(+) + CoA + dTDP-4-acetamido-4,6-dideoxy-D-galactose <=> dTDP-4-amino-4,6-dideoxy-D-galactose + acetyl-CoA(4-)  (intracellular)
   KEGG R10142

615. MNXR61851_i, EC 2.3.1.9
   CoA + acetoacetyl-CoA <=> 2 acetyl-CoA(4-)  (intracellular)
   Genes: MetaCyc_GIW3_6567_MONOMER or MetaCyc_GIW3_6381_MONOMER or MetaCyc_GIW3_6481_MONOMER or MetaCyc_GIW3_3581_MONOMER or MetaCyc_GIW3_3960_MONOMER or MetaCyc_GIW3_4642_MONOMER or MetaCyc_GIW3_1853_MONOMER or MetaCyc_GIW3_3680_MONOMER or MetaCyc_GIW3_3903_MONOMER or MetaCyc_GIW3_4228_MONOMER or MetaCyc_GIW3_4637_MONOMER or MetaCyc_GIW3_4641_MONOMER or MetaCyc_GIW3_4814_MONOMER or MetaCyc_GIW3_4863_MONOMER or MetaCyc_GIW3_5672_MONOMER or MetaCyc_GIW3_138_MONOMER or MetaCyc_GIW3_450_MONOMER or MetaCyc_GIW3_1362_MONOMER or MetaCyc_GIW3_1424_MONOMER or MetaCyc_GIW3_1582_MONOMER or MetaCyc_GIW3_6029_MONOMER or MetaCyc_GIW3_6148_MONOMER

616. MNXR22346_i, EC 3.1.2.-
   H2O + 3-[(3aS,4S,5R,7aS)-5-hydroxy-7a-methyl-1-oxo-octahydro-1H-inden-4-yl]-3-oxopropanoyl-CoA <=> H(+) + 3-[(3aS,4S,5R,7aS)-5-hydroxy-7a-methyl-1-oxo-octahydro-1H-indene-4-carboxylate + acetyl-CoA(4-)  (intracellular)

617. MNXR63950_i, EC 2.3.1.16, 2.3.1.n11
   CoA + 3-oxo-5,6-dehydrosuberyl-CoA <=> acetyl-CoA(4-) + 2,3-dehydroadipyl-CoA  (intracellular)
   Genes: MetaCyc_GIW3_5672_MONOMER

618. MNXR63951_i, EC 4.2.1.17
   H2O + 2,3-dehydroadipyl-CoA <=> 3-hydroxyadipyl-CoA  (intracellular)
   Genes: MetaCyc_GIW3_6562_MONOMER or MetaCyc_GIW3_5972_MONOMER or MetaCyc_GIW3_6034_MONOMER or MetaCyc_GIW3_6123_MONOMER or MetaCyc_GIW3_6371_MONOMER or MetaCyc_GIW3_4337_MONOMER or MetaCyc_GIW3_4537_MONOMER or MetaCyc_GIW3_4856_MONOMER or MetaCyc_GIW3_651_MONOMER or MetaCyc_GIW3_1926_MONOMER or MetaCyc_GIW3_3141_MONOMER or MetaCyc_GIW3_3620_MONOMER or MetaCyc_GIW3_3677_MONOMER or MetaCyc_GIW3_3782_MONOMER or MetaCyc_GIW3_4336_MONOMER or MetaCyc_GIW3_4602_MONOMER or MetaCyc_GIW3_4625_MONOMER or MetaCyc_GIW3_4629_MONOMER or MetaCyc_GIW3_4636_MONOMER or MetaCyc_GIW3_4673_MONOMER or MetaCyc_GIW3_4874_MONOMER or MetaCyc_GIW3_4946_MONOMER or MetaCyc_GIW3_5322_MONOMER or MetaCyc_GIW3_5360_MONOMER or MetaCyc_GIW3_110_MONOMER or MetaCyc_GIW3_452_MONOMER or MetaCyc_GIW3_1017_MONOMER or MetaCyc_GIW3_1339_MONOMER or MetaCyc_GIW3_1481_MONOMER or MetaCyc_GIW3_1577_MONOMER or MetaCyc_GIW3_1579_MONOMER or MetaCyc_GIW3_1684_MONOMER or MetaCyc_GIW3_1688_MONOMER or MetaCyc_GIW3_1842_MONOMER or MetaCyc_GIW3_1924_MONOMER or MetaCyc_GIW3_2041_MONOMER or MetaCyc_GIW3_2214_MONOMER or MetaCyc_GIW3_2598_MONOMER or MetaCyc_GIW3_2954_MONOMER or MetaCyc_GIW3_3063_MONOMER or MetaCyc_GIW3_3068_MONOMER or MetaCyc_GIW3_3346_MONOMER or MetaCyc_GIW3_3348_MONOMER or MetaCyc_GIW3_6192_MONOMER or MetaCyc_GIW3_6341_MONOMER or MetaCyc_GIW3_6385_MONOMER

619. MNXR63203_i
   H(+) + 3-hydroxyadipyl-CoA <=> 3,6-lactone of 3-hydroxyadinyl-CoA + H2O  (intracellular)

620. MNXR62018_i, EC 4.1.1.9
   H(+) + malonyl-CoA <=> CO(2) + acetyl-CoA(4-)  (intracellular)
   Genes: MetaCyc_GIW3_649_MONOMER

621. phytanoyl-CoA, 2-oxoglutarate:oxygen oxidoreductase (2-hydroxylating) (MNXR4258_i), EC 1.14.11.18
   CO(2) + succinate(2-) + 2-hydroxyphytanoyl-CoA(4-) <=> 2-oxoglutarate + dioxygen + phytanoyl-CoA(4-)  (intracellular)
   Genes: MetaCyc_GIW3_6484_MONOMER or MetaCyc_GIW3_5653_MONOMER or MetaCyc_GIW3_5798_MONOMER or MetaCyc_GIW3_5800_MONOMER or MetaCyc_GIW3_475_MONOMER
   KEGG R05722

622. MNXR64142_i, EC 1.14.11.-
   CO(2) + succinate(2-) + a 2-hydroxy-3-methyl-branched 2,3,4-saturated fatty acyl-CoA <=> 2-oxoglutarate + dioxygen + a 3-methyl-branched 2,3,4-saturated fatty acyl-CoA  (intracellular)
   Genes: MetaCyc_GIW3_6484_MONOMER or MetaCyc_GIW3_5653_MONOMER or MetaCyc_GIW3_5798_MONOMER or MetaCyc_GIW3_5800_MONOMER or MetaCyc_GIW3_475_MONOMER

623. MNXR64141_i, EC 6.2.1.-
   diphosphate(3-) + AMP + a 3-methyl-branched 2,3,4-saturated fatty acyl-CoA <=> CoA + ATP + a 3-methyl-branched 2,3,4-saturated fatty acid  (intracellular)
   Genes: MetaCyc_GIW3_6566_MONOMER or MetaCyc_GIW3_4142_MONOMER

624. R09996 (MNXR21517_i)
   dioxygen + dinitrogen <=> 2 nitric oxide  (intracellular)
   KEGG R09996

625. MNXR22275_i, EC 1.7.9.-
   H2O + 2 an oxidized pseudoazurin + dinitrogen oxide <=> 2 H(+) + a reduced pseudoazurin + 2 nitric oxide  (intracellular)
   Genes: MetaCyc_GIW3_5132_MONOMER

626. MNXR21314_i, EC 1.13.11.2
   H(+) + 2-hydroxy-6-oxohepta-2,4-dienoate <=> 3-methylcatechol + dioxygen  (intracellular)
   Genes: MetaCyc_GIW3_4753_MONOMER or MetaCyc_GIW3_5772_MONOMER or MetaCyc_GIW3_1142_MONOMER or MetaCyc_GIW3_6320_MONOMER

627. MNXR63445_i, EC 1.2.3.1
   H(+) + hydrogen peroxide + geranate <=> geranial + H2O + dioxygen  (intracellular)
   Genes: MetaCyc_GIW3_1761_MONOMER

628. MNXR23049_i, EC 1.2.3.1
   H2O + dioxygen + heptanal <=> H(+) + hydrogen peroxide + heptanoate  (intracellular)
   Genes: MetaCyc_GIW3_1761_MONOMER

629. methane,NADPH:oxygen oxidoreductase (hydroxylating) (MNXR7502_i), EC 1.14.13.25, 1.14.18.3
   H(+) + dioxygen + NADPH + methane <=> methanol + H2O + NADP(+)  (intracellular)
   Genes: MetaCyc_GIW3_5760_MONOMER or MetaCyc_GIW3_5764_MONOMER or MetaCyc_GIW3_5766_MONOMER or MetaCyc_GIW3_5768_MONOMER or MetaCyc_GIW3_1717_MONOMER
   KEGG R01143

630. MNXR62209_i, EC 3.1.1.1
   H2O + methyl (-)-jasmonate <=> H(+) + methanol + jasmonate  (intracellular)
   Genes: MetaCyc_GIW3_4249_MONOMER or MetaCyc_GIW3_4771_MONOMER or MetaCyc_GIW3_4075_MONOMER or MetaCyc_GIW3_4373_MONOMER

631. MNXR24752_i, EC 3.1.1.1
   H(+) + methanol + salicylate <=> methyl salicylate + H2O  (intracellular)
   Genes: MetaCyc_GIW3_4249_MONOMER or MetaCyc_GIW3_4771_MONOMER or MetaCyc_GIW3_4075_MONOMER or MetaCyc_GIW3_4373_MONOMER

632. MNXR21002_i, EC 3.1.1.1
   H(+) + methanol + indole-3-acetate <=> methyl indole-3-acetate + H2O  (intracellular)
   Genes: MetaCyc_GIW3_4249_MONOMER or MetaCyc_GIW3_4771_MONOMER or MetaCyc_GIW3_4075_MONOMER or MetaCyc_GIW3_4373_MONOMER

633. D-Gluconate:NADP+ 5-oxidoreductase (MNXR7181_i), EC 1.1.1.69
   H(+) + NADPH + 5-dehydro-D-gluconate <=> D-gluconate + NADP(+)  (intracellular)
   Genes: MetaCyc_GIW3_1426_MONOMER
   KEGG R01740

634. MNXR62624_i, EC 1.1.1.36
   H(+) + β-ketovaleryl-CoA + NADPH <=> (R)-3-hydroxyvaleryl-CoA + NADP(+)  (intracellular)
   Genes: MetaCyc_GIW3_1363_MONOMER

635. MNXR63284_i, EC 1.1.1.36
   H(+) + NADPH + acetoacetyl-CoA <=> (R)-3-hydroxybutanoyl-CoA(4-) + NADP(+)  (intracellular)
   Genes: MetaCyc_GIW3_1363_MONOMER

636. MNXR62894_i, EC 1.1.1.36
   H(+) + 3-oxo-fatty acyl-CoA(4-) + NADPH <=> NADP(+) + a (3R)-3-hydroxyacyl-CoA  (intracellular)
   Genes: MetaCyc_GIW3_4203_MONOMER or MetaCyc_GIW3_1363_MONOMER

637. MNXR22911_i, EC 4.2.1.119
   H2O + a trans-2-enoyl-CoA <=> a (3R)-3-hydroxyacyl-CoA  (intracellular)
   Genes: MetaCyc_GIW3_6562_MONOMER or MetaCyc_GIW3_5972_MONOMER or MetaCyc_GIW3_6034_MONOMER or MetaCyc_GIW3_6123_MONOMER or MetaCyc_GIW3_6371_MONOMER or MetaCyc_GIW3_4337_MONOMER or MetaCyc_GIW3_4537_MONOMER or MetaCyc_GIW3_4856_MONOMER or MetaCyc_GIW3_651_MONOMER or MetaCyc_GIW3_1926_MONOMER or MetaCyc_GIW3_3141_MONOMER

638. MNXR22956_i, EC 4.2.1.17
   a cis-2-enoyl-CoA + H2O <=> a (3R)-3-hydroxyacyl-CoA  (intracellular)
   Genes: MetaCyc_GIW3_6562_MONOMER or MetaCyc_GIW3_5972_MONOMER or MetaCyc_GIW3_6034_MONOMER or MetaCyc_GIW3_6123_MONOMER or MetaCyc_GIW3_6371_MONOMER or MetaCyc_GIW3_4337_MONOMER or MetaCyc_GIW3_4537_MONOMER or MetaCyc_GIW3_4856_MONOMER or MetaCyc_GIW3_651_MONOMER or MetaCyc_GIW3_1926_MONOMER or MetaCyc_GIW3_3141_MONOMER or MetaCyc_GIW3_3620_MONOMER or MetaCyc_GIW3_3677_MONOMER or MetaCyc_GIW3_3782_MONOMER or MetaCyc_GIW3_4336_MONOMER or MetaCyc_GIW3_4602_MONOMER or MetaCyc_GIW3_4625_MONOMER or MetaCyc_GIW3_4629_MONOMER or MetaCyc_GIW3_4636_MONOMER or MetaCyc_GIW3_4673_MONOMER or MetaCyc_GIW3_4874_MONOMER or MetaCyc_GIW3_4946_MONOMER or MetaCyc_GIW3_5322_MONOMER or MetaCyc_GIW3_5360_MONOMER or MetaCyc_GIW3_110_MONOMER or MetaCyc_GIW3_452_MONOMER or MetaCyc_GIW3_1017_MONOMER or MetaCyc_GIW3_1339_MONOMER or MetaCyc_GIW3_1481_MONOMER or MetaCyc_GIW3_1577_MONOMER or MetaCyc_GIW3_1579_MONOMER or MetaCyc_GIW3_1684_MONOMER or MetaCyc_GIW3_1688_MONOMER or MetaCyc_GIW3_1842_MONOMER or MetaCyc_GIW3_1924_MONOMER or MetaCyc_GIW3_2041_MONOMER or MetaCyc_GIW3_2214_MONOMER or MetaCyc_GIW3_2598_MONOMER or MetaCyc_GIW3_2954_MONOMER or MetaCyc_GIW3_3063_MONOMER or MetaCyc_GIW3_3068_MONOMER or MetaCyc_GIW3_3346_MONOMER or MetaCyc_GIW3_3348_MONOMER or MetaCyc_GIW3_6192_MONOMER or MetaCyc_GIW3_6341_MONOMER or MetaCyc_GIW3_6385_MONOMER

639. RXN0-7021
   2-dehydro-L-idonate + NADPH + H(+) <=> L-idonate + NADP(+)  (intracellular)
   Genes: MetaCyc_GIW3_2319_MONOMER

640. MNXR6719_i, EC 1.1.1.128, 1.1.1.264
   H(+) + NADPH + 5-dehydro-D-gluconate <=> L-idonate + NADP(+)  (intracellular)

641. RXN0-7020
   2,5-didehydro-D-gluconate + NADPH + H(+) <=> 2-dehydro-L-idonate + NADP(+)  (intracellular)
   Genes: MetaCyc_GIW3_5193_MONOMER

642. 5-dehydro-D-gluconate:NADP+ 2-oxidoreductase (MNXR10005_i), EC 1.1.1.-, 1.1.1.215
   H(+) + NADPH + 2,5-didehydro-D-gluconate <=> NADP(+) + 5-dehydro-D-gluconate  (intracellular)
   Genes: MetaCyc_GIW3_2319_MONOMER
   KEGG R08879

643. MNXR20300_i, EC 1.3.1.34
   H(+) + trans-Δ2, cis-Δ4-decadienoyl-CoA + NADPH <=> NADP(+) + trans-dec-2-enoyl-CoA  (intracellular)
   Genes: MetaCyc_GIW3_6196_MONOMER

644. MNXR22954_i, EC 1.3.1.34
   H(+) + NADP(+) + a trans-3-enoyl-CoA <=> a 2-trans-4-cis-dienoyl-CoA + NADPH  (intracellular)
   Genes: MetaCyc_GIW3_6196_MONOMER

645. MNXR22202_i, EC 1.3.1.34
   NADPH + a trans-2,trans-4-dienoyl-CoA <=> NADP(+) + a trans-3-enoyl-CoA  (intracellular)
   Genes: MetaCyc_GIW3_6196_MONOMER

646. MNXR22990_i, EC 1.3.1.34
   H(+) + NADPH + a trans-2,trans-4-dienoyl-CoA <=> a trans-2-enoyl-CoA + NADP(+)  (intracellular)
   Genes: MetaCyc_GIW3_6196_MONOMER

647. MNXR20332_i, EC 5.3.3.8
   a cis-3-enoyl-CoA <=> a trans-2-enoyl-CoA  (intracellular)
   Genes: MetaCyc_GIW3_3947_MONOMER

648. Ferredoxin:NADP+ oxidoreductase (MNXR2293_i), EC 1.18.1.2
   H(+) + 2 reduced ferredoxin + NADP(+) <=> 2 oxidized ferredoxin + NADPH  (intracellular)
   Genes: MetaCyc_GIW3_1784_MONOMER
   KEGG R01195

649. MNXR61479_i, EC 1.2.7.2
   CO(2) + reduced ferredoxin + propanoyl-CoA <=> CoA + 2-oxobutanoate + oxidized ferredoxin  (intracellular)
   Genes: MetaCyc_GIW3_5378_MONOMER

650. NADPH2:quinone oxidoreductase (MNXR35716_i), EC 1.6.5.5
   a quinone + NADPH <=> NADP(+) + semiquinone  (intracellular)
   Genes: MetaCyc_GIW3_5788_MONOMER
   KEGG R02364

651. MNXR49847_i, EC 1.6.5.10
   H(+) + an electron-transfer-related quinone + NADPH <=> NADP(+) + an electron-transfer-related quinol  (intracellular)
   Genes: MetaCyc_GIW3_5788_MONOMER

652. MNXR49244_i, EC 1.1.5.-
   pyruvate + an electron-transfer-related quinol <=> an electron-transfer-related quinone + (R)-lactate  (intracellular)
   Genes: MetaCyc_GIW3_4216_MONOMER

653. MNXR61446_i, EC 1.1.2.5
   2 H(+) + 2 a reduced cytochrome c-553 + pyruvate <=> 2 an oxidized cytochrome c-553 + (R)-lactate  (intracellular)
   Genes: MetaCyc_GIW3_4216_MONOMER

654. MNXR3146_i, EC 1.1.1.86
   H(+) + (S)-2-hydroxy-2-ethyl-3-oxobutanoate + NADPH <=> (2R,3R)-2,3-dihydroxy-3-methylpentanoate + NADP(+)  (intracellular)
   Genes: MetaCyc_GIW3_956_MONOMER

655. L-aspartate:NADP+ oxidoreductase (deaminating) (MNXR8594_i), EC 1.4.1.21
   H2O + L-aspartate(1-) + NADP(+) <=> H(+) + NH4(+) + oxaloacetate + NADPH  (intracellular)
   Genes: MetaCyc_GIW3_3645_MONOMER
   KEGG R07165

656. MNXR24226_i
   H(+) + NH4(+) <=> NH4(+)  (intracellular)

657. MNXR37222_i, EC 2.5.1.61
   4 H(+) + H2O + 4 porphobilinogen(1-) <=> 4 H(+) + 4 NH4(+) + hydroxymethylbilane  (intracellular)
   Genes: MetaCyc_GIW3_704_MONOMER

658. MNXR32575_i, EC 4.2.1.75
   H2O + uroporphyrinogen III(8-) <=> hydroxymethylbilane  (intracellular)
   Genes: MetaCyc_GIW3_705_MONOMER

659. MNXR6776_i, EC 4.1.1.31
   oxaloacetate + phosphate <=> bicarbonate + phosphoenolpyruvate  (intracellular)
   Genes: MetaCyc_GIW3_703_MONOMER

660. MNXR61613_i, EC 2.7.3.9
   pyruvate + 3'-phospho-L-histidine <=> a [protein]-L-histidine + phosphoenolpyruvate  (intracellular)
   Genes: MetaCyc_GIW3_298_MONOMER

661. MNXR19579_i, EC 2.7.13.3
   H(+) + a protein N-phospho-L-histidine + ADP <=> ATP + a [protein]-L-histidine  (intracellular)
   Genes: MetaCyc_GIW3_3727_MONOMER or MetaCyc_GIW3_3882_MONOMER or MetaCyc_GIW3_4077_MONOMER or MetaCyc_GIW3_4444_MONOMER or MetaCyc_GIW3_5164_MONOMER or MetaCyc_GIW3_5213_MONOMER or MetaCyc_GIW3_2714_MONOMER

662. Phosphoenolpyruvate:glycerone phosphotransferase (MNXR1539_i), EC 2.7.1.121
   pyruvate + glycerone phosphate <=> glycerone + phosphoenolpyruvate  (intracellular)
   Genes: MetaCyc_GIW3_298_MONOMER
   KEGG R01012

663. MNXR62608_i, EC 4.1.1.32
   CO(2) + phosphoenolpyruvate + IDP <=> ITP(3-) + oxaloacetate  (intracellular)
   Genes: MetaCyc_GIW3_3486_MONOMER

664. MNXR63548_i, EC 1.14.14.9
   H(+) + H2O + (3,4-dihydroxyphenyl)acetate + FAD <=> H(+) + FADH2 + dioxygen + 4-hydroxyphenylacetate  (intracellular)
   Genes: MetaCyc_GIW3_6400_MONOMER or MetaCyc_GIW3_1602_MONOMER

665. MNXR26467_i, EC 1.7.3.3
   H(+) + urate + H2O + dioxygen <=> 5-hydroxyisouric acid + hydrogen peroxide  (intracellular)
   Genes: MetaCyc_GIW3_35_MONOMER

666. MNXR19333_i, EC 1.13.12.16
   nitroethane + dioxygen <=> nitrite + acetaldehyde + MNXM9214_i  (intracellular)
   Genes: MetaCyc_GIW3_6139_MONOMER or MetaCyc_GIW3_3678_MONOMER or MetaCyc_GIW3_5138_MONOMER or MetaCyc_GIW3_5205_MONOMER or MetaCyc_GIW3_5677_MONOMER or MetaCyc_GIW3_269_MONOMER or MetaCyc_GIW3_1500_MONOMER or MetaCyc_GIW3_1578_MONOMER

667. MNXR1047_i, EC 1.11.1.6
   2 H2O + acetaldehyde <=> hydrogen peroxide + ethanol  (intracellular)
   Genes: MetaCyc_GIW3_4485_MONOMER or MetaCyc_GIW3_1652_MONOMER or MetaCyc_GIW3_1758_MONOMER

668. (S)-2-Hydroxy-acid:oxygen 2-oxidoreductase (MNXR14788_i), EC 1.1.3.15
   hydrogen peroxide + a 2-oxocarboxylate <=> a (2S)-2-hydroxycarboxylate + dioxygen  (intracellular)
   Genes: MetaCyc_GIW3_3919_MONOMER
   KEGG R01341

669. MNXR37809_i, EC 1.13.11.11, 1.13.11.52
   2 H(+) + dioxygen + L-tryptophan zwitterion <=> N-formylkynurenine  (intracellular)
   Genes: MetaCyc_GIW3_6066_MONOMER or MetaCyc_GIW3_813_MONOMER

670. RXN-13907
   L-phenylalanine + 10-formyltetrahydrofolate(2-) + dioxygen <=> L-tyrosine zwitterion + 10-formyltetrahydrofolate-4a-carbinolamine: C20H21N7O8  (intracellular)
   Genes: MetaCyc_GIW3_3452_MONOMER

671. L-phenylalanine,tetrahydrobiopterin:oxygen oxidoreductase(4-hydroxylating) (MNXR4244_i), EC 1.14.16.1
   5,6,7,8-tetrahydrobiopterin + dioxygen + L-phenylalanine <=> 4a-hydroxytetrahydrobiopterin + L-tyrosine zwitterion  (intracellular)
   Genes: MetaCyc_GIW3_3452_MONOMER
   KEGG R07211

672. RXN-13908
   10-formyltetrahydrofolate-4a-carbinolamine: C20H21N7O8 <=> q-10-formyldihydrofolate: C20H19N7O7 + H2O  (intracellular)
   Genes: MetaCyc_GIW3_419_MONOMER or MetaCyc_GIW3_3453_MONOMER

673. superoxide:superoxide oxidoreductase (MNXR4893_i), EC 1.15.1.1
   2 H(+) + 2 superoxide <=> hydrogen peroxide + dioxygen  (intracellular)
   Genes: MetaCyc_GIW3_4414_MONOMER or MetaCyc_GIW3_601_MONOMER
   KEGG R00275

674. MNXR7076_i, EC 4.1.1.68
   H(+) + (3E)-5-oxopent-3-ene-1,2,5-tricarboxylate <=> CO(2) + 2-oxohept-3-enedioate  (intracellular)
   Genes: MetaCyc_GIW3_4754_MONOMER or MetaCyc_GIW3_6319_MONOMER

675. acetone:carbon-dioxide ligase (AMP-forming) (MNXR7128_i), EC 6.4.1.6
   3 H(+) + AMP + acetoacetate + 2 phosphate <=> CO(2) + 2 H2O + ATP + acetone  (intracellular)
   Genes: MetaCyc_GIW3_6258_MONOMER or MetaCyc_GIW3_6259_MONOMER or MetaCyc_GIW3_6260_MONOMER
   KEGG R05735

676. MNXR37931_i
   a cis-Δ3-decenoyl-[acp] + a malonyl-[acp] <=> a 3-oxo-cis-Δ5-dodecenoyl-[acp] + CO(2) + holo-[acyl-carrier protein]  (intracellular)

677. MNXR37479_i
   intracellular S0 + holo-[acyl-carrier protein] <=> a perthiol + intracellular S0  (intracellular)

678. MNXR37480_i
   a DsrEFH complex + a perthiol <=> [DsrEFH complex] persulfide + holo-[acyl-carrier protein]  (intracellular)

679. MNXR21810_i
   a DsrEFH complex + [DsrC] persulfide <=> [DsrEFH complex] persulfide + a DsrC sulfur carrier protein  (intracellular)

680. MNXR21790_i, EC 1.8.99.1
   3 H2O + [DsrC] persulfide <=> HSO(3)(-) + a DsrC sulfur carrier protein  (intracellular)
   Genes: MetaCyc_GIW3_4014_MONOMER

681. MNXR21792_i
   a DsrC protein with an intramolecular disulfide bond <=> a DsrC sulfur carrier protein  (intracellular)

682. MNXR23192_i
   H(+) + HSO(3)(-) <=> HSO(3)(-)  (intracellular)

683. MNXR21811_i, EC 1.8.99.1
   3 H2O + [DsrC] persulfide <=> HSO(3)(-) + a DsrC protein with an intramolecular disulfide bond  (intracellular)
   Genes: MetaCyc_GIW3_4014_MONOMER

684. MNXR37478_i
   a DsrC protein with an intramolecular disulfide bond + hydrogen sulfide <=> [DsrC] persulfide  (intracellular)

685. MNXR37790_i
   a 3-oxo-petroslinoyl-[acp] + CO(2) + holo-[acyl-carrier protein] <=> a Δ4-hexadecenoyl-[acp] + a malonyl-[acp]  (intracellular)

686. MNXR62388_i, EC 2.3.1.180
   a 3-oxo-glutaryl-[acp] methyl ester + CoA + CO(2) <=> a malonyl-[acp] + malonyl-CoA methyl ester  (intracellular)

687. MNXR62389_i, EC 2.1.1.197
   S-adenosyl-L-homocysteine + malonyl-CoA methyl ester <=> S-adenosyl-L-methionine + malonyl-CoA  (intracellular)

688. MNXR13760_i, EC 2.1.1.64
   H(+) + S-adenosyl-L-homocysteine + ubiquinol-6 <=> S-adenosyl-L-methionine + 3-demethylubiquinol-6  (intracellular)
   Genes: MetaCyc_GIW3_2624_MONOMER

689. MNXR23725_i, EC 2.1.1.64
   H(+) + S-adenosyl-L-homocysteine + ubiquinol-10 <=> S-adenosyl-L-methionine + 3-demethylubiquinol-10  (intracellular)

690. MNXR57541_i, EC 2.1.1.221
   H(+) + S-adenosyl-L-homocysteine + N1-methylguanine9 in tRNA <=> guanine9 in tRNA + S-adenosyl-L-methionine  (intracellular)
   Genes: MetaCyc_GIW3_2582_MONOMER

691. MNXR57540_i, EC 2.1.1.228
   H(+) + S-adenosyl-L-homocysteine + N1-methylguanine37 in tRNA <=> guanine37 in tRNA + S-adenosyl-L-methionine  (intracellular)
   Genes: MetaCyc_GIW3_2582_MONOMER

692. MNXR49698_i, EC 2.1.1.-
   S-adenosyl-L-homocysteine + a methylated methyl acceptor <=> S-adenosyl-L-methionine + a demethylated methyl acceptor  (intracellular)

693. MNXR19361_i, EC 2.1.1.77
   H(+) + S-adenosyl-L-homocysteine + a protein L-β-isoaspartate α-methyl ester <=> S-adenosyl-L-methionine + a [protein]-L-β-isoaspartate  (intracellular)
   Genes: MetaCyc_GIW3_755_MONOMER or MetaCyc_GIW3_2120_MONOMER

694. MNXR57399_i, EC 2.1.1.189
   H(+) + 5-methyluracil747 in 23S rRNA + S-adenosyl-L-homocysteine <=> uracil747 in 23S rRNA + S-adenosyl-L-methionine  (intracellular)
   Genes: MetaCyc_GIW3_2115_MONOMER

695. R02961 (MNXR19359_i), EC 2.1.1.72
   H(+) + DNA-6-Methyl-Amino-Purines + S-adenosyl-L-homocysteine <=> DNA-Adenines + S-adenosyl-L-methionine  (intracellular)
   Genes: MetaCyc_GIW3_3099_MONOMER or MetaCyc_GIW3_1916_MONOMER
   KEGG R02961

696. MNXR710_i, EC 2.1.1.163
   H(+) + S-adenosyl-L-homocysteine + menaquinol-8 <=> S-adenosyl-L-methionine + 2-demethylmenaquinol-8  (intracellular)
   Genes: MetaCyc_GIW3_4692_MONOMER or MetaCyc_GIW3_4857_MONOMER or MetaCyc_GIW3_4858_MONOMER or MetaCyc_GIW3_4859_MONOMER or MetaCyc_GIW3_5858_MONOMER or MetaCyc_GIW3_5859_MONOMER or MetaCyc_GIW3_5860_MONOMER or MetaCyc_GIW3_433_MONOMER